EMBL GEMs Marinithermus hydrothermalis DSM 14884: Central Metabolism
Organism: Marinithermus hydrothermalis DSM 14884
5 reactions and 7 genes.
The model file names no subsystems; reactions are grouped by the subsystem or pathway that their identifiers have in BiGG, VMH, KEGG or MetaCyc, so a group may be only a fragment of its pathway.

1. Glycerol-3-phosphate dehydrogenase (FAD) (G3PD), EC 1.1.99.5
   Flavin adenine dinucleotide oxidized + Glycerol 3-phosphate -> Dihydroxyacetone phosphate + Flavin adenine dinucleotide reduced  (cytosol)
   Genes: WP_013703461.1

2. Gamma-hydroxybutyrate dehydrogenase (NADPH) (GHBDHy), EC 1.1.1.-, 1.1.1.
   H+ + Nicotinamide adenine dinucleotide phosphate - reduced + Succinic semialdehyde <-> Gamma-hydroxybutyrate + Nicotinamide adenine dinucleotide phosphate  (cytosol)
   Genes: WP_013703494.1

3. Isobutyryl-CoA mutase (IBTMr), EC 5.4.99.13
   Butanoyl-CoA <-> Isobutyryl-CoA  (cytosol)
   Genes: WP_013703794.1 and WP_041658333.1

4. Inositol 2-dehydrogenase (INS2D), EC 1.1.1.18
   Myo-Inositol + Nicotinamide adenine dinucleotide -> H+ + Nicotinamide adenine dinucleotide - reduced + 2-Inosose  (cytosol)
   Genes: WP_013702985.1 or WP_013703735.1

5. Pyruvate,phosphate dikinase. (PPDK), EC 2.7.9.1
   ATP + Phosphate + Pyruvate -> AMP + H+ + Phosphoenolpyruvate + Diphosphate  (cytosol)
   Genes: WP_013704172.1